# Arabinogalactan biosynthesis - Mycobacterium - Microbacterium sp. No. 7
KEGG pathway mio00572
Organism: Microbacterium sp. No. 7 (Prokaryotes > Bacteria > Actinomycetota > Microbacterium)
Genes are placed on KEGG's reference pathway by orthology. The organism may not use every step.
Class: Metabolism > Glycan biosynthesis and metabolism

[Galactofuranan biosynthesis, decaprenyl phosphate + UDP-GlcNAc (+ dTDP-Rha/UDP-Galf) => GL-5 (module M00888, partly present)]
(1) Decaprenol phosphate + UDP-N-acetyl-D-glucosamine => GlcNAc-pyrophosphoryldecaprenol. UDP-N-acetyl-D-glucosamine + Decaprenol phosphate <=> UMP + GlcNAc-pyrophosphoryldecaprenol (R12075, EC 2.7.8.35). Catalysed by UDP-GlcNAc:undecaprenyl-phosphate/decaprenyl-phosphate GlcNAc-1-phosphate transferase: AOA12_15155.
(2) GlcNAc-pyrophosphoryldecaprenol + dTDP-L-rhamnose => Rhamnosyl-N-acetyl-glucosaminyl-decaprenyl diphosphate. Reaction R12077. No gene is listed for this step.
(3) Rhamnosyl-N-acetyl-glucosaminyl-decaprenyl diphosphate + UDP-alpha-D-galactofuranose => Glycolipid 3. UDP-alpha-D-galactofuranose + Rhamnosyl-N-acetyl-glucosaminyl-decaprenyl diphosphate <=> UDP + Glycolipid 3 (R12078, EC 2.4.1.287). Catalysed by rhamnopyranosyl-N-acetylglucosaminyl-diphospho-decaprenol beta-1,3/1,4-galactofuranosyltransferase: AOA12_05570.
(4) Glycolipid 3 => Glycolipid 4. UDP-alpha-D-galactofuranose + Glycolipid 3 <=> UDP + Glycolipid 4 (R12079, EC 2.4.1.287). Catalysed by rhamnopyranosyl-N-acetylglucosaminyl-diphospho-decaprenol beta-1,3/1,4-galactofuranosyltransferase: AOA12_05570.
(5) Glycolipid 4 => Glycolipid 5. UDP-alpha-D-galactofuranose + Glycolipid 4 <=> UDP + Glycolipid 5 (R12080, EC 2.4.1.288). Catalysed by galactofuranosylgalactofuranosylrhamnosyl-N-acetylglucosaminyl-diphospho-decaprenol beta-1,5/1,6-galactofuranosyltransferase: AOA12_05565.
